Pathway: Caprolactam degradation - Microbacterium schleiferi
KEGG pathway msf00930
Organism: Microbacterium schleiferi (Prokaryotes > Bacteria > Actinomycetota > Microbacterium)
Genes are placed on KEGG's reference pathway by orthology. The organism may not use every step.
Class: Metabolism > Xenobiotics biodegradation and metabolism

Reactions
* Cyclohexanone => epsilon-Caprolactone. Cyclohexanone + Oxygen + NADPH + H+ <=> epsilon-Caprolactone + NADP+ + H2O (R02231, EC 1.14.13.22). Catalysed by cyclohexanone monooxygenase: IT882_15880.
* epsilon-Caprolactone => 6-Hydroxyhexanoic acid. epsilon-Caprolactone + H2O <=> 6-Hydroxyhexanoic acid (R03751, EC 3.1.1.83). Catalysed by epsilon-lactone hydrolase: IT882_15885.
* 5-Carboxy-2-pentenoyl-CoA => (3S)-3-Hydroxyadipyl-CoA. 5-Carboxy-2-pentenoyl-CoA + H2O <=> (3S)-3-Hydroxyadipyl-CoA (R06942, EC 4.2.1.17). Catalysed by enoyl-CoA hydratase: IT882_14415.
* Cyclohexanol <=> Cyclohexanone. Cyclohexanone + NADH + H+ <=> Cyclohexanol + NAD+ (R02229, EC 1.1.1.163). Catalysed by cyclopentanol dehydrogenase: IT882_15835.
